Organism: Peteryoungia ipomoeae. Proteins placed by automatic annotation (unreviewed entries).

Member: cytochrome-c oxidase (EC 7.1.1.9). Genes: ctaD (FAA97_19375, A0A4S8NSN1), ccoN (FAA97_20265, A0A4S8NXJ7), ctaD (FAA97_11025, A0A4S8P5Q3), ccoN (FAA97_02230, A0A4S8P6U4)
  4 Fe(II)-[cytochrome c] + O2 + 8 H(+)(in) = 4 Fe(III)-[cytochrome c] + 2 H2O + 4 H(+)(out) [RHEA:11436]
Other members. Genes: ccoP (FAA97_02245, A0A4S8P4T1), ccoP (FAA97_20250, A0A4V6T639)

Pathway: oxidative phosphorylation (energy metabolism) in Peteryoungia ipomoeae.
